Protoheme biosynthesis in Halodesulfovibrio spirochaetisodalis

Class: Porphyrin-containing compound metabolism. Proteins placed by automatic annotation (unreviewed entries).

Member: siroheme decarboxylase (EC 4.1.1.111). Genes: SP90_04910 (A0A1B7XH52)
  siroheme + 2 H(+) = 12,18-didecarboxysiroheme + 2 CO2 [RHEA:19093]
